A KEGG organism pathway
Organism: Pseudomonas synxantha LBUM223 (Prokaryotes > Bacteria > other Gammaproteobacteria > Pseudomonas)
The steps and any description are KEGG's general ones. This genome's genes are matched to them by orthology.

## Reaction sequence 1
1. beta-D-Glucose 6-phosphate => D-Glucono-1,5-lactone 6-phosphate. beta-D-Glucose 6-phosphate + NADP+ <=> D-Glucono-1,5-lactone 6-phosphate + NADPH + H+ (R02736, EC 1.1.1.363, 1.1.1.49). Catalysed by glucose-6-phosphate 1-dehydrogenase: VO64_1693, VO64_5780. Alternatively: beta-D-Glucose 6-phosphate + NAD+ <=> D-Glucono-1,5-lactone 6-phosphate + NADH + H+ (R10907, EC 1.1.1.363). Catalysed by glucose-6-phosphate 1-dehydrogenase: VO64_1693, VO64_5780.
2. D-Glucono-1,5-lactone 6-phosphate => 6-Phospho-D-gluconate. D-Glucono-1,5-lactone 6-phosphate + H2O <=> 6-Phospho-D-gluconate (R02035, EC 3.1.1.31). Catalysed by 6-phosphogluconolactonase: VO64_1692; 6-phosphogluconolactonase: VO64_0628.
3. 6-Phospho-D-gluconate => D-Ribulose 5-phosphate. 6-Phospho-D-gluconate + NADP+ <=> D-Ribulose 5-phosphate + CO2 + NADPH + H+ (R01528, EC 1.1.1.44). Catalysed by 6-phosphogluconate dehydrogenase: VO64_5779. Alternatively: 6-Phospho-D-gluconate + NAD+ <=> D-Ribulose 5-phosphate + CO2 + NADH + H+ (R10221, EC 1.1.1.343). Catalysed by 6-phosphogluconate dehydrogenase: VO64_5779.
4. D-Ribulose 5-phosphate <=> D-Xylulose 5-phosphate (R01529, EC 5.1.3.1). Catalysed by ribulose-phosphate 3-epimerase: VO64_2456.
5. From the product of step 3: D-Ribulose 5-phosphate <=> D-Ribose 5-phosphate. D-Ribose 5-phosphate <=> D-Ribulose 5-phosphate (R01056, EC 5.3.1.6). Catalysed by ribose 5-phosphate isomerase A: VO64_2710; ribose 5-phosphate isomerase B: VO64_0735.
6. D-Ribose 5-phosphate + D-Xylulose 5-phosphate <=> Sedoheptulose 7-phosphate + D-Glyceraldehyde 3-phosphate. Sedoheptulose 7-phosphate + D-Glyceraldehyde 3-phosphate <=> D-Ribose 5-phosphate + D-Xylulose 5-phosphate (R01641, EC 2.2.1.1). Catalysed by transketolase: VO64_0752, VO64_2592.
7. Sedoheptulose 7-phosphate + D-Glyceraldehyde 3-phosphate <=> D-Erythrose 4-phosphate + D-Fructose 6-phosphate (R08575, EC 2.2.1.2). Catalysed by transaldolase: VO64_4727.
8. D-Erythrose 4-phosphate + D-Xylulose 5-phosphate <=> D-Fructose 6-phosphate + D-Glyceraldehyde 3-phosphate. D-Fructose 6-phosphate + D-Glyceraldehyde 3-phosphate <=> D-Erythrose 4-phosphate + D-Xylulose 5-phosphate (R01067, EC 2.2.1.1). Catalysed by transketolase: VO64_0752, VO64_2592.
9. D-Fructose 6-phosphate <=> alpha-D-Glucose 6-phosphate. alpha-D-Glucose 6-phosphate <=> D-Fructose 6-phosphate (R13199, EC 5.3.1.9). Catalysed by glucose-6-phosphate isomerase: VO64_2086.
10. alpha-D-Glucose 6-phosphate <=> beta-D-Glucose 6-phosphate (R02739, EC 5.3.1.9). Catalysed by glucose-6-phosphate isomerase: VO64_2086.

## Reaction sequence 2
1. beta-D-Glucose 6-phosphate => D-Glucono-1,5-lactone 6-phosphate. Reaction R02736 (VO64_1693, VO64_5780), as in step 1 of reaction sequence 1.
2. D-Glucono-1,5-lactone 6-phosphate => 6-Phospho-D-gluconate. Reaction R02035 (VO64_1692, VO64_0628), as in step 2 of reaction sequence 1.
3. 6-Phospho-D-gluconate => 2-Dehydro-3-deoxy-6-phospho-D-gluconate. 6-Phospho-D-gluconate <=> 2-Dehydro-3-deoxy-6-phospho-D-gluconate + H2O (R02036, EC 4.2.1.12). Catalysed by phosphogluconate dehydratase: VO64_1839.
4. 2-Dehydro-3-deoxy-6-phospho-D-gluconate <=> D-Glyceraldehyde 3-phosphate + Pyruvate (R05605, EC 4.1.2.14). Catalysed by 2-dehydro-3-deoxyphosphogluconate aldolase / (4S)-4-hydroxy-2-oxoglutarate aldolase: VO64_1691.

## Further reactions
- D-Fructose 1,6-bisphosphate <=> D-Glyceraldehyde 3-phosphate. D-Fructose 1,6-bisphosphate <=> Glycerone phosphate + D-Glyceraldehyde 3-phosphate (R01068, EC 4.1.2.13). Catalysed by fructose-bisphosphate aldolase, class II: VO64_2586.
- D-Ribose 5-phosphate <=> 5-Phospho-alpha-D-ribose 1-diphosphate. ATP + D-Ribose 5-phosphate <=> AMP + 5-Phospho-alpha-D-ribose 1-diphosphate (R01049, EC 2.7.6.1). Catalysed by ribose-phosphate pyrophosphokinase: VO64_3811.
- 2-Dehydro-3-deoxy-D-gluconate => 2-Dehydro-3-deoxy-6-phospho-D-gluconate. ATP + 2-Dehydro-3-deoxy-D-gluconate <=> ADP + 2-Dehydro-3-deoxy-6-phospho-D-gluconate (R01541, EC 2.7.1.45). Catalysed by 2-dehydro-3-deoxygluconokinase: VO64_0725.
- 6-Phospho-D-gluconate => 6-Phospho-2-dehydro-D-gluconate. 6-Phospho-D-gluconate + NAD+ <=> 6-Phospho-2-dehydro-D-gluconate + NADH + H+ (R02032, EC 1.1.1.43). Catalysed by phosphogluconate 2-dehydrogenase: VO64_0047.
- 6-Phospho-D-gluconate => 6-Phospho-2-dehydro-D-gluconate. 6-Phospho-D-gluconate + NADP+ <=> 6-Phospho-2-dehydro-D-gluconate + NADPH + H+ (R02034, EC 1.1.1.43). Catalysed by phosphogluconate 2-dehydrogenase: VO64_0047.
- D-Glyceraldehyde 3-phosphate => 3-Phospho-D-glycerate. D-Glyceraldehyde 3-phosphate + NADP+ + H2O <=> 3-Phospho-D-glycerate + NADPH + H+ (R01058, EC 1.2.1.9). Catalysed by glyceraldehyde-3-phosphate dehydrogenase (NADP+): VO64_0931.
- D-Fructose 1,6-bisphosphate => D-Fructose 6-phosphate. D-Fructose 1,6-bisphosphate + H2O <=> D-Fructose 6-phosphate + Orthophosphate (R00762, EC 3.1.3.11). Catalysed by fructose-1,6-bisphosphatase I: VO64_3431.
- alpha-D-Glucose 6-phosphate <=> beta-D-Fructose 6-phosphate (R02740, EC 5.3.1.9). Catalysed by glucose-6-phosphate isomerase: VO64_2086.
- D-Gluconic acid => 6-Phospho-D-gluconate. ATP + D-Gluconic acid <=> ADP + 6-Phospho-D-gluconate (R01737, EC 2.7.1.12). Catalysed by gluconokinase: VO64_1662.
- D-Gluconic acid <=> 2-Keto-D-gluconic acid. D-Gluconic acid + NADP+ <=> 2-Keto-D-gluconic acid + NADPH + H+ (R01739, EC 1.1.1.215). Catalysed by glyoxylate/hydroxypyruvate/2-ketogluconate reductase: VO64_4044.
- 2-Keto-D-gluconic acid => 6-Phospho-2-dehydro-D-gluconate. ATP + 2-Keto-D-gluconic acid <=> ADP + 6-Phospho-2-dehydro-D-gluconate (R02658, EC 2.7.1.13). Catalysed by dehydrogluconokinase: VO64_0049.
- D-Gluconic acid => 2-Keto-D-gluconic acid. D-Gluconic acid + FAD <=> 2-Keto-D-gluconic acid + FADH2 (R01741, EC 1.1.99.3). Catalysed by gluconate 2-dehydrogenase alpha chain: VO64_3097; gluconate 2-dehydrogenase gamma chain: VO64_3096; gluconate 2-dehydrogenase (acceptor) , cytochrome c subunit: VO64_3098, VO64_5494.
- D-Glycerate => 2-Phospho-D-glycerate. D-Glycerate + ATP <=> 2-Phospho-D-glycerate + ADP (R08572, EC 2.7.1.165). Catalysed by glycerate 2-kinase: VO64_1489.
- D-Glucose => D-Glucono-1,5-lactone. D-Glucose + Quinone <=> D-Glucono-1,5-lactone + Hydroquinone (R00305, EC 1.1.5.9). Catalysed by glucose dehydrogenase: VO64_1302.
- D-Ribose <=> D-Ribose 5-phosphate. ATP + D-Ribose <=> ADP + D-Ribose 5-phosphate (R01051, EC 2.7.1.15). Catalysed by ribokinase: VO64_1235.
- alpha-D-Ribose 1-phosphate <=> D-Ribose 5-phosphate (R01057, EC 5.4.2.2). Catalysed by phosphoglucomutase: VO64_0227; phosphomannomutase / phosphoglucomutase: VO64_2875.
- beta-D-Glucose <=> D-Glucono-1,5-lactone. beta-D-Glucose + NAD+ <=> D-Glucono-1,5-lactone + NADH + H+ (R01520, EC 1.1.1.47). Catalysed by glucose 1-dehydrogenase: VO64_1323.
- beta-D-Glucose <=> D-Glucono-1,5-lactone. beta-D-Glucose + NADP+ <=> D-Glucono-1,5-lactone + NADPH + H+ (R01521, EC 1.1.1.47). Catalysed by glucose 1-dehydrogenase: VO64_1323.
- 2-Amino-2-deoxy-D-gluconate => 2-Dehydro-3-deoxy-D-gluconate. 2-Amino-2-deoxy-D-gluconate <=> 2-Dehydro-3-deoxy-D-gluconate + Ammonia (R01544, EC 4.3.1.9). Catalysed by glucosaminate ammonia-lyase: VO64_2002.
- 2-Deoxy-D-ribose 5-phosphate <=> D-Glyceraldehyde 3-phosphate. 2-Deoxy-D-ribose 5-phosphate <=> D-Glyceraldehyde 3-phosphate + Acetaldehyde (R01066, EC 4.1.2.4). Catalysed by deoxyribose-phosphate aldolase: VO64_0286.
- Deoxyribose <=> 2-Deoxy-D-ribose 5-phosphate. 2-Deoxy-D-ribose 5-phosphate + ADP <=> Deoxyribose + ATP (R02750, EC 2.7.1.15, 2.7.1.229). Catalysed by ribokinase: VO64_1235; deoxyribokinase: VO64_0282.
- D-Glucose => D-Glucono-1,5-lactone. D-Glucose + Ubiquinone <=> D-Glucono-1,5-lactone + Ubiquinol (R06620, EC 1.1.5.2). Catalysed by quinoprotein glucose dehydrogenase: VO64_4211.
- D-Ribose 1,5-bisphosphate => 5-Phospho-alpha-D-ribose 1-diphosphate. D-Ribose 1,5-bisphosphate + ATP <=> 5-Phospho-alpha-D-ribose 1-diphosphate + ADP (R06836, EC 2.7.4.23). Catalysed by ribose 1,5-bisphosphokinase: VO64_4879.

The pathway described above: Pentose phosphate pathway - Pseudomonas synxantha LBUM223
KEGG pathway pfb00030
Class: Metabolism > Carbohydrate metabolism

## Modules complete in this genome
- Pentose phosphate pathway (Pentose phosphate cycle) (M00004)
- PRPP biosynthesis, ribose-5P => PRPP (M00005)
- Pentose phosphate pathway, oxidative phase, glucose-6P => ribulose-5P (M00006)
- Pentose phosphate pathway, non-oxidative phase, fructose-6P => ribose-5P (M00007)
- Entner-Doudoroff pathway, glucose-6P => glyceraldehyde-3P + pyruvate (M00008)
